# Cationic antimicrobial peptide (CAMP) resistance - Rhodopirellula sp. P2
KEGG pathway rhoi01503
Organism: Rhodopirellula sp. P2 (Prokaryotes > Bacteria > Planctomycetota > Rhodopirellula)
Genes are placed on KEGG's reference pathway by orthology. The organism may not use every step.
Only part of this genome's gene assignments is listed here.
Class: Human Diseases > Drug resistance: antimicrobial

Cationic antimicrobial peptides (CAMPs) play an important role in host defense against microbial infection and are key components of the innate immune response. These are found among all classes of life ranging from prokaryotes to humans. In addition to the natural peptides, thousands of synthetic variants have been produced. CAMPs weaken the integrity of the bacterial inner and outer membranes and subsequently kill bacterial cells. On the other hand, bacteria have developed a number of mechanisms against CAMPs. These resistance mechanisms include decreased affinity to CAMPs by substitution of anionic cell surface constituents with cationic molecules; biosynthesis and crosslinking of cell envelope components; external trapping mechanisms that bind or neutralize the CAMPs by direct secretion of proteins, or the release of CAMPs binding molecules from the host cell surface; membrane efflux pumps; and production of peptidases.

[Interactions and regulation (reference wiring, genes placed by orthology)]
* lpxA activates KDO2-lipid A.

[Genes]
* lpxA (PSR62_14020): (GenBank) acyl-ACP--UDP-N-acetylglucosamine O-acyltransferase [K00677; EC 2.3.1.129]
* PSR62_00585: trypsin-like peptidase domain-containing protein [K04771; EC 3.4.21.107]
* PSR62_04935: trypsin-like peptidase domain-containing protein [K04771; EC 3.4.21.107]
* PSR62_20655: Do family serine endopeptidase [K04771; EC 3.4.21.107]
* PSR62_23605: trypsin-like peptidase domain-containing protein [K04771; EC 3.4.21.107]
* PSR62_25450: trypsin-like peptidase domain-containing protein [K04771; EC 3.4.21.107]
